A KEGG organism pathway
Organism: Cytophaga hutchinsonii (Prokaryotes > Bacteria > Bacteroidota > Cytophaga)
Genes are placed on KEGG's reference pathway by orthology. The organism may not use every step.

[Reaction sequence 1]
1. D-Fructose 6-phosphate + D-Glyceraldehyde 3-phosphate <=> D-Erythrose 4-phosphate + D-Xylulose 5-phosphate (R01067, EC 2.2.1.1). Catalysed by transketolase: tktA (CHU_1894), tktC (CHU_1895).
2. D-Erythrose 4-phosphate + D-Fructose 6-phosphate <=> Sedoheptulose 7-phosphate + D-Glyceraldehyde 3-phosphate. Sedoheptulose 7-phosphate + D-Glyceraldehyde 3-phosphate <=> D-Erythrose 4-phosphate + D-Fructose 6-phosphate (R08575, EC 2.2.1.2). Catalysed by transaldolase: talAB (CHU_2529).
3. Sedoheptulose 7-phosphate + D-Glyceraldehyde 3-phosphate <=> D-Ribose 5-phosphate + D-Xylulose 5-phosphate (R01641, EC 2.2.1.1). Catalysed by transketolase: tktA, tktC.
4. D-Xylulose 5-phosphate <=> D-Ribulose 5-phosphate. D-Ribulose 5-phosphate <=> D-Xylulose 5-phosphate (R01529, EC 5.1.3.1). Catalysed by ribulose-phosphate 3-epimerase: rpe (CHU_1605).
5. D-Ribulose 5-phosphate <=> D-Ribose 5-phosphate. D-Ribose 5-phosphate <=> D-Ribulose 5-phosphate (R01056, EC 5.3.1.6). Catalysed by ribose 5-phosphate isomerase B: rpiB (CHU_3631).

[Reaction sequence 2 (genes listed for only part of it)]
1. beta-D-Glucose 6-phosphate => D-Glucono-1,5-lactone 6-phosphate. Reaction R02736 or R10907. No gene is listed for this step.
2. D-Glucono-1,5-lactone 6-phosphate => 6-Phospho-D-gluconate. Reaction R02035. No gene is listed for this step.
3. 6-Phospho-D-gluconate => D-Ribulose 5-phosphate. 6-Phospho-D-gluconate + NADP+ <=> D-Ribulose 5-phosphate + CO2 + NADPH + H+ (R01528, EC 1.1.1.44). Catalysed by 6-phosphogluconate dehydrogenase: gnd (CHU_1404). Alternatively: 6-Phospho-D-gluconate + NAD+ <=> D-Ribulose 5-phosphate + CO2 + NADH + H+ (R10221, EC 1.1.1.343). Catalysed by 6-phosphogluconate dehydrogenase: gnd.
4. D-Ribulose 5-phosphate <=> D-Xylulose 5-phosphate. Reaction R01529 (rpe), as in step 4 of reaction sequence 1.
5. From the product of step 3: D-Ribulose 5-phosphate <=> D-Ribose 5-phosphate. Reaction R01056 (rpiB), as in step 5 of reaction sequence 1.
6. D-Ribose 5-phosphate + D-Xylulose 5-phosphate <=> Sedoheptulose 7-phosphate + D-Glyceraldehyde 3-phosphate. Reaction R01641 (tktA, tktC), as in step 3 of reaction sequence 1.
7. Sedoheptulose 7-phosphate + D-Glyceraldehyde 3-phosphate <=> D-Erythrose 4-phosphate + D-Fructose 6-phosphate. Reaction R08575 (talAB), as in step 2 of reaction sequence 1.
8. D-Erythrose 4-phosphate + D-Xylulose 5-phosphate <=> D-Fructose 6-phosphate + D-Glyceraldehyde 3-phosphate. Reaction R01067 (tktA, tktC), as in step 1 of reaction sequence 1.
9. D-Fructose 6-phosphate <=> alpha-D-Glucose 6-phosphate. alpha-D-Glucose 6-phosphate <=> D-Fructose 6-phosphate (R13199, EC 5.3.1.9). Catalysed by glucose-6-phosphate isomerase: pgi (CHU_0472).
10. alpha-D-Glucose 6-phosphate <=> beta-D-Glucose 6-phosphate (R02739, EC 5.3.1.9). Catalysed by glucose-6-phosphate isomerase: pgi.

[Reaction sequence 3 (genes listed for only part of it)]
1. D-Ribulose 5-phosphate + Formaldehyde <=> D-arabino-Hex-3-ulose 6-phosphate. Reaction R05338. No gene is listed for this step.
2. D-arabino-Hex-3-ulose 6-phosphate <=> D-Fructose 6-phosphate. Reaction R05339. No gene is listed for this step.
3. D-Fructose 6-phosphate => D-Fructose 1,6-bisphosphate. ATP + D-Fructose 6-phosphate <=> ADP + D-Fructose 1,6-bisphosphate (R00756, EC 2.7.1.11). Catalysed by 6-phosphofructokinase 1: pfkA (CHU_2773); 6-phosphofructokinase 2: pfkB (CHU_1600).
4. D-Fructose 1,6-bisphosphate <=> D-Glyceraldehyde 3-phosphate. D-Fructose 1,6-bisphosphate <=> Glycerone phosphate + D-Glyceraldehyde 3-phosphate (R01068, EC 4.1.2.13). Catalysed by fructose-bisphosphate aldolase, class I: alf (CHU_1341); fructose-bisphosphate aldolase, class II: fbaA (CHU_3060).

[Further reactions]
  D-Ribose 5-phosphate <=> 5-Phospho-alpha-D-ribose 1-diphosphate. ATP + D-Ribose 5-phosphate <=> AMP + 5-Phospho-alpha-D-ribose 1-diphosphate (R01049, EC 2.7.6.1). Catalysed by ribose-phosphate pyrophosphokinase: prsA (CHU_2422), prsA (CHU_2627).
  D-Glyceraldehyde 3-phosphate => 3-Phospho-D-glycerate. D-Glyceraldehyde 3-phosphate + NADP+ + H2O <=> 3-Phospho-D-glycerate + NADPH + H+ (R01058, EC 1.2.1.9). Catalysed by glyceraldehyde-3-phosphate dehydrogenase (NADP+): gapN (CHU_0301).
  D-Fructose 1,6-bisphosphate => D-Fructose 6-phosphate. D-Fructose 1,6-bisphosphate + H2O <=> D-Fructose 6-phosphate + Orthophosphate (R00762, EC 3.1.3.11). Catalysed by fructose-1,6-bisphosphatase I: fbp (CHU_2896).
  alpha-D-Glucose 6-phosphate <=> beta-D-Fructose 6-phosphate (R02740, EC 5.3.1.9). Catalysed by glucose-6-phosphate isomerase: pgi.
  D-Glucono-1,5-lactone => D-Gluconic acid. D-Glucono-1,5-lactone + H2O <=> D-Gluconic acid (R01519, EC 3.1.1.17). Catalysed by gluconolactonase: pgl (CHU_3561).
  alpha-D-Ribose 1-phosphate <=> D-Ribose 5-phosphate (R01057, EC 5.4.2.2). Catalysed by phosphoglucomutase: pgm (CHU_0998).
  beta-D-Glucose <=> D-Glucono-1,5-lactone. beta-D-Glucose + NAD+ <=> D-Glucono-1,5-lactone + NADH + H+ (R01520, EC 1.1.1.47). Catalysed by glucose 1-dehydrogenase: gdh (CHU_1661).
  beta-D-Glucose <=> D-Glucono-1,5-lactone. beta-D-Glucose + NADP+ <=> D-Glucono-1,5-lactone + NADPH + H+ (R01521, EC 1.1.1.47). Catalysed by glucose 1-dehydrogenase: gdh.

Name of this pathway: Pentose phosphate pathway - Cytophaga hutchinsonii
KEGG pathway chu00030
Class: Metabolism > Carbohydrate metabolism

[Modules complete in this genome]
  PRPP biosynthesis, ribose-5P => PRPP (M00005)
  Pentose phosphate pathway, non-oxidative phase, fructose-6P => ribose-5P (M00007)
